Fatty acid biosynthesis in Thermococcus eurythermalis
Subsystem of KBase model GCF_000769655.1, a genome-scale metabolic model of Thermococcus eurythermalis. It holds 11 reactions and 3 genes.
The model file names no subsystems; reactions are grouped by the subsystem or pathway that their identifiers have in BiGG, VMH, KEGG or MetaCyc, so a group may be only a fragment of its pathway.

1. biotin-carboxyl-carrier-protein:carbon-dioxide ligase (ADP-forming), EC 6.3.4.14
   ATP + H2CO3 + Holo-[carboxylase] <=> ADP + Phosphate + H+ + Carboxybiotin-carboxyl-carrier protein  (cytosol)
   Genes: TEU_RS07900

2. (3R)-3-Hydroxypalmitoyl-[acyl-carrier-protein]:NADP+ oxidoreductase, EC 1.1.1.100, 2.3.1.85, 2.3.1.86
   NADP + R-3-hydroxypalmitoyl-acyl-carrierprotein- <=> NADPH + 3-oxohexadecanoyl-acp  (cytosol)
   Genes: TEU_RS07665 and TEU_RS04455

3. (3R)-3-Hydroxydodecanoyl-[acyl-carrier-protein]:NADP+ oxidoreductase, EC 1.1.1.100, 2.3.1.85, 2.3.1.86
   NADP + D-3-Hydroxydodecanoyl-[acp] <=> NADPH + 3-oxododecanoyl-acp  (cytosol)
   Genes: TEU_RS07665 and TEU_RS04455

4. (3R)-3-Hydroxydecanoyl-[acyl-carrier-protein]:NADP+ oxidoreductase, EC 1.1.1.100, 2.3.1.85, 2.3.1.86
   NADP + (R)-3-Hydroxydecanoyl-[acyl-carrier protein] <=> NADPH + H+ + 3-oxodecanoyl-acp  (cytosol)
   Genes: TEU_RS07665 and TEU_RS04455

5. (3R)-3-Hydroxyhexanoyl-[acyl-carrier-protein]:NADP+ oxidoreductase, EC 1.1.1.100, 2.3.1.85, 2.3.1.86
   NADP + D-3-Hydroxyhexanoyl-[acp] <=> NADPH + 3-Oxohexanoyl-[acp]  (cytosol)
   Genes: TEU_RS07665 and TEU_RS04455

6. (3R)-3-Hydroxybutanoyl-[acyl-carrier protein]:NADP+ oxidoreductase, EC 1.1.1.100, 2.3.1.85, 2.3.1.86
   NADP + (R)-3-Hydroxybutanoyl-[acyl-carrier protein] <=> NADPH + Acetoacetyl-ACP  (cytosol)
   Genes: TEU_RS07665 and TEU_RS04455

7. FabH, EC 2.3.1.180
   CoA + CO2 + Acetoacetyl-ACP => Acetyl-CoA + Malonyl-acyl-carrierprotein-  (cytosol)

8. (3R)-3-Hydroxytetradecanoyl-[acyl-carrier-protein]:NADP+ oxidoreductase, EC 1.1.1.100, 2.3.1.85, 2.3.1.86
   NADP + HMA <=> NADPH + 3-oxotetradecanoyl-acp  (cytosol)
   Genes: TEU_RS07665 and TEU_RS04455

9. (3R)-3-Hydroxyoctanoyl-[acyl-carrier-protein]:NADP+ oxidoreductase, EC 1.1.1.100, 2.3.1.85, 2.3.1.86
   NADP + (R)-3-Hydroxyoctanoyl-[acyl-carrier protein] <=> NADPH + H+ + 3-oxooctanoyl-acp  (cytosol)
   Genes: TEU_RS07665 and TEU_RS04455

10. Myristicoyl-CoA desaturase (n-C14:0CoA -> n-C14:1CoA)
   2 H2O + NADP + Tetradecenoyl-CoA => NADPH + O2 + 2 H+ + Myristoyl-CoA  (cytosol)

11. fatty-acyl-ACP synthase (n-C14:0ACP), mitochondrial
   H2O + 2 NADP + CO2 + Myristoyl-ACP + ACP => 2 NADPH + 2 H+ + Dodecanoyl-ACP + Malonyl-acyl-carrierprotein-  (cytosol)

Genes: TEU_RS07900, TEU_RS07665, TEU_RS04455